F751_1830 targets
Auxenochlorella protothecoides, PlantRegMap

Product: hypothetical protein
Method: promoter scan with the factor's binding motif, no further support

Genes with the motif in their promoter (39):
F751_4146 F751_0141 F751_4699 F751_2873 F751_6536 F751_1197 F751_0142 F751_4708 F751_5816 F751_4001 F751_6025 F751_5753 F751_4672 F751_1924 F751_1531 F751_0876 F751_3578 F751_3549 F751_1719 F751_4970 F751_6660 F751_1312 F751_4673 F751_0961 F751_5360
F751_4000 F751_3428 F751_5817 F751_4204 F751_2233 F751_5417 F751_5362 F751_4060 F751_5527 F751_2874 F751_0701 F751_0704 F751_6268 F751_0962
